Organism: Spirodela polyrhiza
Source: SpirodelaCyc enzyme list, placed on PMN pathways by enzyme name (computationally predicted pathway/genome database)

Reaction steps:
1. H2O + L-arginine => urea + L-ornithine (EC 3.5.3.1)
   enzyme: arginase, encoded by SPIPO17G0020700
2. L-ornithine + 2-oxoglutarate => L-glutamate + L-glutamate 5-semialdehyde (EC 2.6.1.13)
   enzyme: ornithine aminotransferase, encoded by SPIPO13G0042800
3. L-glutamate 5-semialdehyde + H2O + NAD+ => L-glutamate + NADH + 2 H+ (EC 1.2.1.88)
   enzyme: 1-pyrroline-5-carboxylate dehydrogenase, encoded by SPIPO21G0019900, SPIPO6G0074800

Genes (4): SPIPO17G0020700, SPIPO13G0042800, SPIPO21G0019900, SPIPO6G0074800

The pathway described above is: L-arginine degradation I (arginase pathway)

Identifier: ARGASEDEG-PWY
Synonyms: L-arginase degradative pathway; L-glutamate biosynthesis
Pathway class: L-arginine Degradation; L-glutamate Biosynthesis
Evidence in the reference record: computational

Summary (from the reference record of this pathway):
General Background Arginase-mediated L-arginine degradation is widely distributed in the biosphere, and is found in all primary kingdoms [PMID 8759304]. The first step in this process, catalyzed by the enzyme arginase, is the hydrolysis of L-arginine to form L-ornithine and urea. There are many variations of the arginase pathway, since the fate of the products of the arginase reaction may be different in different organisms. Variants of arginase-based L-arginine-degradation pathways include arginine degradation I (arginase pathway), arginine degradation VI (arginase 2 pathway), and arginine degradation VII (arginase 3 pathway). About This Pathway This variant is the "classical" arginase pathway, having the widest distribution. The pathway is found in mammals as well as many bacteria. In this pathway L-arginine is converted into L-glutamate in a series of three steps; following the initial step, catalyzed by arginase, L-ornithine is converted to L-glutamate γ-semialdehyde by ornithine aminotransferase (OAT). L-glutamate γ-semialdehyde undergoes a spontaneous conversion to (S)-1-pyrroline-5-carboxylate, which is then converted in the third step, catalyzed by Δ-1-pyrroline-5-carboxylate dehydrogenase, to L-glutamate. In a subsequent step glutamate dehydrogenase (GDH) removes the amino group from L-glutamate, generating 2-oxoglutarate, which is fed to the TCA cycle (see glutamate degradation I). Such conversion into L-glutamate is a common route for the degradation of amino acids, including L-glutamine, L-histidine, and L-proline (see the pathways glutamine degradation I, histidine degradation I and proline degradation). In mammals, the enzymes catalyzing the reactions of this pathway are present in the mitochondrial matrix. There are two isoforms of mammalian arginases - a mitochondrial form, including the humane arginase type 2, and a cytosolic form, which includes the human arginase type 1. The cytosolic arginases, however, are believed to be involved mostly in the urea cycle (see urea cycle) [PMID 6408859], although this notion has been questioned [PMID 15050972]. Human arginases were found in many tissues, including kidney and prostate, brain, skeletal muscle, placenta, lung, mammary gland, macrophage, uterus, testis, and gut [PMID 9256072, 15050972]. In prokaryotes, this pathway is used for the catabolism of L-arginine as either a carbon or a nitrogen source. Arginases have been detected in and characterized from several species, including bacilii [PMID 2029528, 7540694], agrobacteria [PMID 3758074, 3957872], cyanobacteria [PMID 100070, 10648527], Proteus spp. [PMID 4579440], Thermus aquaticus [PMID 64178], and mycobacteria [PMID 13192096]. However, in most of these cases the fate of L-ornithine is not known [PMID 3534538]. In some cases L-arginine can can be utilized by the organism as both carbon and nitrogen source, while in others it is used only as a nitrogen source. In addition, some organisms possess the enzyme urease, which converts the urea formed by arginase into carbon monoxide and ammonia, a favorite nitrogen source. In some strains, such as Bacillus licheniformis, the pathway is subject to strong catabolite repression during growth on glucose [PMID 5674049]. In some strains, the pathway is also subject to nitrogen catabolite repression. Such regulation is species specific and is not universal [PMID 6124533]. Although this pathway was not originally believed to act in plants, later studies provided evidence for its existence [PMID 18419821, 18621980]. For example, in Pinus sylvestris (Scots pine), this pathway appears to be required to provide the glutamate that is needed for glutamine biosynthesis during the early stages of seed germination [PMID 18621980]. However, further work will be required to determine if this is the only pathway that operates in plants, or whether additional pathways such as arginine degradation VI (arginase 2 pathway) can also contribute to arginine degradation [PMID 18419821, 9576796].
